A/V-type ATP synthase in Thermoplasmatales archaeon B DKE

Genome GCA_016806715.1 (Thermoplasmatota); 7 of 8 orthologous groups present.

- NtpA, Archaeal/vacuolar-type H+-ATPase catalytic subunit A/Vma1 (COG1155; EC 7.1.2.2): Thermo_00710 (QRF75216.1, 588 aa)
- NtpB, Archaeal/vacuolar-type H+-ATPase subunit B/Vma2 (COG1156; EC 7.1.2.2): Thermo_00711 (QRF75217.1, 465 aa)
- NtpI, Archaeal/vacuolar-type H+-ATPase subunit I/STV1 (COG1269; EC 7.1.2.2): Thermo_00715 (QRF75221.1, 645 aa)
- NtpE, Archaeal/vacuolar-type H+-ATPase subunit E/Vma4 (COG1390; EC 7.1.2.2): Thermo_00707 (QRF75213.1, 187 aa)
- NtpD, Archaeal/vacuolar-type H+-ATPase subunit D/Vma8 (COG1394; EC 7.1.2.2): Thermo_00712 (QRF75218.1, 221 aa)
- NtpF, Archaeal/vacuolar-type H+-ATPase subunit F/Vma7 (COG1436; EC 7.1.2.2): Thermo_00709 (QRF75215.1, 112 aa)
- NtpC, Archaeal/vacuolar-type H+-ATPase subunit C/Vma6 (COG1527; EC 7.1.2.2): Thermo_00708 (QRF75214.1, 357 aa)
Not found in this genome: NtpH (COG2811)
